Organism: Oryza alta
Source: MapMan bin assignment (PLAZA 5.0)

Genes assigned to this bin (3):
- GWHGAZTO015059
- GWHGAZTO062720
- GWHGAZTO066890

MapMan bin: RNA biosynthesis > RNA polymerase II-dependent transcription > RNA polymerase-II phosphorylation/dephosphorylation > CTDK-I protein kinase complex > T-class cyclin regulatory component
Identifier: 15.3.2.1.2
Parent bin: RNA biosynthesis > RNA polymerase II-dependent transcription > RNA polymerase-II phosphorylation/dephosphorylation > CTDK-I protein kinase complex
